EMBL GEMs Frankia symbiont of Datisca glomerata 4085684: genome-scale metabolic model of Frankia symbiont of Datisca glomerata 4085684
Built automatically with CarveMe from the RefSeq genome (Machado et al. 2018, PMID 30192979).

The model has 1367 reactions, 1010 metabolites and 713 genes. Metabolites by compartment: cytosol 792, periplasm 124, extracellular space 94.
The model file names no subsystems; reactions are grouped by the subsystem or pathway that their identifiers have in BiGG, VMH, KEGG or MetaCyc, so a group may be only a fragment of its pathway.

Subsystems (reactions, genes):
- Cofactor and Prosthetic Group Biosynthesis: 126, 103
- Glycerophospholipid metabolism: 116, 22
- Cell Envelope Biosynthesis: 105, 52
- Exchange and demand reactions: 95, 0
- Nucleotide Salvage Pathway: 90, 51
- Transport, Inner Membrane: 80, 34
- Alternate Carbon Metabolism: 71, 64
- Membrane Lipid Metabolism: 51, 33
- Transport: 46, 25
- Arginine and proline metabolism: 34, 27
- Inorganic Ion Transport and Metabolism: 27, 13
- Transport, Outer Membrane Porin: 25, 1
- Purine and Pyrimidine Biosynthesis: 21, 23
- Tyrosine, Tryptophan, and Phenylalanine Metabolism: 20, 18
- Glycolysis / Gluconeogenesis: 19, 24
- Transport, extracellular: 18, 8
- Valine, leucine, and isoleucine metabolism: 17, 12
- Methionine Metabolism: 15, 13
- Reactions with no subsystem: 15, 7
- Citric Acid Cycle: 13, 18
- Membrane Metabolism: 13, 5
- Threonine and Lysine Metabolism: 13, 18
- Murein Recycling: 12, 8
- Folate Metabolism: 12, 13
- Lysine metabolism: 11, 1
- Vitamins and Cofactor Biosynthesis: 11, 10
- Histidine metabolism: 11, 11
- Fatty Acid Metabolism: 11, 8
- Oxidative Phosphorylation: 10, 15
- Murein Biosynthesis: 10, 4
- Pyruvate metabolism: 9, 8
- Cysteine Metabolism: 9, 16
- Glycine and Serine Metabolism: 9, 11
- Pentose phosphate pathway: 9, 9
- Aromatic Compounds Degradation, B Ketoadipate pathway: 8, 6
- Phosphate and sulfur: 7, 1
- Nitrogen metabolism: 7, 11
- Lipids: 6, 10
- Alanine and Aspartate Metabolism: 6, 8
- Sulfur metabolism: 6, 4
- Aromatic Compound degradation: 6, 3
- Fatty acid activation: 6, 4
- Tyrosine metabolism: 5, 4
- Redox Metabolism: 5, 5
- Anaplerotic Reactions: 5, 7
- PHAs Metabolism: 4, 1
- Transport, Outer Membrane: 4, 1
- TCA cycle: 4, 5
- Carbohydrates and related molecules: 4, 1
- Methylglyoxal Metabolism: 4, 8
- Fatty acid synthesis: 4, 6
- Polyprenyl Metabolism: 4, 1
- Amino acids and related molecules: 4, 2
- Valine, leucine and isoleucine degradation: 4, 2
- Central Metabolism: 4, 6
- Glutamate metabolism: 4, 6
- Lipopolysaccharide Biosynthesis / Recycling: 4, 0
- Amino Acid Metabolism: 4, 8
- Fatty Acid Degradation: 3, 7
- Riboflavin metabolism: 3, 2
- Nucleotide Metabolism: 3, 5
- Energy Metabolism: 3, 3
- Membrane bioenergetics: 3, 2
- Mannan Metabolism: 3, 1
- Glyoxylate and dicarboxylate metabolism: 3, 2
- Glyoxylate Metabolism: 3, 2
- Glycine, serine, alanine, and threonine metabolism: 3, 2
- Propanoate metabolism: 2, 7
- Nucleotides: 2, 3
- Purine synthesis: 2, 1
- Glycerolipid metabolism: 2, 4
- Glycine, serine and threonine metabolism: 2, 2
- Butanoate metabolism: 2, 3
- Aromatic Compounds Degradation, Toluene Pathway: 2, 1
- Other Amino Acid Metabolism: 2, 0
- Secondary transporters: 2, 0
- Purine metabolism: 2, 1
- Galactose metabolism: 2, 0
- Glutathione metabolism: 2, 2
- Putative Transporters: 2, 0
- Starch and sucrose metabolism: 2, 2
- Fructose and mannose metabolism: 2, 4
- Sugar Metabolism: 2, 2
- Biomass and maintenance functions: 2, 3
- Gluconeogenesis: 2, 3
- Benzoate degradation: 1, 2
- Urea cycle and metabolism of amino groups: 1, 1
- Aminosugars metabolism: 1, 1
- Nucleotides and nucleic acids: 1, 0
- Thiamine metabolism: 1, 1
- Coenzymes and prosthetic groups: 1, 1
- IMP Biosynthesis: 1, 1
- Ubiquinone Biosynthesis: 1, 1
- Alternate Carbon and Nitrogen source, Amines and Polyamines Metabolism: 1, 1
- Pyrimidine metabolism: 1, 1
- Folate biosynthesis: 1, 0
- Respiratory chain: 1, 2
- One carbon pool by folate: 1, 1
- Terpenoid backbone biosynthesis: 1, 1
- Fatty acid elongation: 1, 6
- Channel-type facilitator: 1, 1
- Laminarine Metabolism: 1, 1
- Inositol phosphate metabolism: 1, 1
- 1 2 Propanediol Catabolism: 1, 0
- Nicotinate and nicotinamide metabolism: 1, 1
- NAD Metabolism: 1, 0
- Photorespiration/Glyoxylate Degredation: 1, 1
- Aromatic Acid Breakdown: 1, 1
- Respiration: 1, 1
- CoA Biosynthesis: 1, 1
- Pyridoxine Metabolism: 1, 1
- Cofactor Metabolism: 1, 1
- Oxidoreduction of electron transfer metabolites: 1, 1
- Cofactor and Prosthetic Group Metabolism: 1, 4
- Tryptophan metabolism: 1, 1
- UREA CYCLE: 1, 3

Biomass reaction Biomass reaction: 0.000215957 10-Formyltetrahydrofolate + 0.497466 L-Alanine + 0.000215957 S-Adenosyl-L-methionine + 0.286451 L-Arginine + 0.233442 L-Asparagine + 0.233442 L-Aspartate + 52.4155 ATP + 0.00504062 Calcium + 0.00504062 Chloride + 0.000557809 Coenzyme A + 9.68419e-05 Co2+ + 0.129292 CTP + 0.000686609 Cu2+ + 0.0886878 L-Cysteine + 0.0253397 DATP + 0.0261638 DCTP + 0.0261638 DGTP + 0.0253397 DTTP + 0.000215957 Flavin adenine dinucleotide oxidized + 0.00650293 Fe2+ + 0.00756142 Fe3+ + 0.254849 L-Glutamine + 0.254849 L-Glutamate + 0.59329 Glycine + 0.208303 GTP + 47.0666 H2O + 0.0917461 L-Histidine + 0.281354 L-Isoleucine + 0.189029 Potassium + 0.436303 L-Leucine + 0.332324 L-Lysine + 0.148832 L-Methionine + 0.00840103 Magnesium + 0.000215957 5,10-Methylenetetrahydrofolate + 0.000669178 Mn2+ + 9.68419e-05 Menaquinol 8 + 0.00177318 Nicotinamide adenine dinucleotide + 0.000432883 Nicotinamide adenine dinucleotide phosphate + 0.179414 L-Phenylalanine + 0.214074 L-Proline + 0.000215957 Pyridoxal 5'-phosphate + 0.000215957 Riboflavin + 0.208977 L-Serine + 0.004201 Sulfate + 0.000215957 5,6,7,8-Tetrahydrofolate + 0.000215957 Thiamine diphosphate + 0.245675 L-Threonine + 0.0550478 L-Tryptophan + 0.133541 L-Tyrosine + 0.0968419 Undecaprenyl-diphospho-N-acetylmuramoyl-(N-acetylglucosamine)-L-ala-D-glu-meso-2,6-diaminopimeloyl-D-ala-D-ala + 0.139553 UTP + 0.409798 L-Valine + 0.000330231 Zinc => 52.2462 ADP + 52.2462 H+ + 52.242 Phosphate + 0.749462 Diphosphate